Organism: Vibrio anguillarum. Proteins placed by automatic annotation (unreviewed entries).

Sub-pathway: phosphatidylglycerol from CDP-diacylglycerol
Step 2 of 2: phosphatidylglycerophosphatase (EC 3.1.3.27). Genes: DYL72_04020 (A0A1Q1LEU0)
  a 1,2-diacyl-sn-glycero-3-phospho-(1'-sn-glycero-3'-phosphate) + H2O = a 1,2-diacyl-sn-glycero-3-phospho-(1'-sn-glycerol) + phosphate [RHEA:33751]

Pathway: phosphatidylglycerol biosynthesis (phospholipid metabolism) in Vibrio anguillarum.
